A KEGG organism pathway
Organism: Atta colombica (Eukaryotes > Animals > Insects > Hymenoptera)
The steps and any description are KEGG's general ones. This genome's genes are matched to them by orthology.
Only part of this genome's gene assignments is listed here.

[Reaction sequence 1]
(1) (Glc)3 (GlcNAc)2 (Man)9 (Asn)1 => (Glc)2 (GlcNAc)2 (Man)9 (Asn)1. H2O + G00009 <=> beta-D-Glucose + G00171 (R05979, EC 3.2.1.106). Catalysed by mannosyl-oligosaccharide glucosidase: GCS1 (108692219).
(2) (Glc)2 (GlcNAc)2 (Man)9 (Asn)1 => (Glc)1 (GlcNAc)2 (Man)9 (Asn)1. H2O + G00171 <=> D-Glucose + G00010 (R05980, EC 3.2.1.207). Catalysed by mannosyl-oligosaccharide alpha-1,3-glucosidase: GCS2alpha (108684153).
(3) (Glc)1 (GlcNAc)2 (Man)9 (Asn)1 => (GlcNAc)2 (Man)9 (Asn)1. H2O + G00010 <=> D-Glucose + G00011 (R05981, EC 3.2.1.207). Catalysed by mannosyl-oligosaccharide alpha-1,3-glucosidase: GCS2alpha.
(4) (GlcNAc)2 (Man)9 (Asn)1 => (GlcNAc)2 (Man)8 (Asn)1. H2O + G00011 <=> D-Mannose + G10694 (R06722, EC 3.2.1.209). Catalysed by endoplasmic reticulum Man9GlcNAc2 1,2-alpha-mannosidase: alpha-Man-Ib (108694337).
(5) (GlcNAc)2 (Man)8 (Asn)1 => (GlcNAc)2 (Man)5 (Asn)1. G10694 + 3 H2O <=> G00012 + 3 D-Mannose (R12479, EC 3.2.1.113). Catalysed by mannosyl-oligosaccharide alpha-1,2-mannosidase: alpha-Man-Ia (108685497).

[Reaction sequence 2]
(1) Dolichyl phosphate => N-Acetyl-D-glucosaminyldiphosphodolichol. UDP-N-acetyl-alpha-D-glucosamine + Dolichyl phosphate <=> UMP + N-Acetyl-D-glucosaminyldiphosphodolichol (R05969, EC 2.7.8.15). Catalysed by UDP-N-acetylglucosamine--dolichyl-phosphate N-acetylglucosaminephosphotransferase: Alg7 (108688615).
(2) N-Acetyl-D-glucosaminyldiphosphodolichol => N,N'-Chitobiosyldiphosphodolichol. UDP-N-acetyl-D-glucosamine + N-Acetyl-D-glucosaminyldiphosphodolichol <=> UDP + N,N'-Chitobiosyldiphosphodolichol (R05970, EC 2.4.1.141). Catalysed by beta-1,4-N-acetylglucosaminyltransferase: Alg13 (108693756).
(3) N,N'-Chitobiosyldiphosphodolichol => (GlcNAc)2 (Man)1 (PP-Dol)1. GDP-D-mannose + N,N'-Chitobiosyldiphosphodolichol <=> GDP + G00003 (R05972, EC 2.4.1.142). Catalysed by beta-1,4-mannosyltransferase: Alg1 (108692357).
(4) (GlcNAc)2 (Man)1 (PP-Dol)1 => (GlcNAc)2 (Man)2 (PP-Dol)1. GDP-D-mannose + G00003 <=> GDP + G00004 (R05973, EC 2.4.1.132). Catalysed by alpha-1,3/alpha-1,6-mannosyltransferase: Alg2 (108688100).
(5) (GlcNAc)2 (Man)2 (PP-Dol)1 => (GlcNAc)2 (Man)3 (PP-Dol)1. GDP-D-mannose + G00004 <=> GDP + G00005 (R06238, EC 2.4.1.257). Catalysed by alpha-1,3/alpha-1,6-mannosyltransferase: Alg2.
(6) (GlcNAc)2 (Man)3 (PP-Dol)1 => (GlcNAc)2 (Man)4 (PP-Dol)1. G00005 + GDP-D-mannose <=> G10526 + GDP (R06127, EC 2.4.1.131). Catalysed by alpha-1,2-mannosyltransferase: Alg11 (108691669).
(7) (GlcNAc)2 (Man)4 (PP-Dol)1 => (GlcNAc)2 (Man)5 (PP-Dol)1. G10526 + GDP-D-mannose <=> G00006 + GDP (R06128, EC 2.4.1.131). Catalysed by alpha-1,2-mannosyltransferase: Alg11.
(8) (GlcNAc)2 (Man)5 (PP-Dol)1 => (GlcNAc)2 (Man)6 (PP-Dol)1. Dolichyl phosphate D-mannose + G00006 <=> Dolichyl phosphate + G10595 (R06258, EC 2.4.1.258). Catalysed by alpha-1,3-mannosyltransferase: Alg3 (108685806).
(9) (GlcNAc)2 (Man)6 (PP-Dol)1 => (GlcNAc)2 (Man)7 (PP-Dol)1. Dolichyl phosphate D-mannose + G10595 <=> Dolichyl phosphate + G10596 (R06259, EC 2.4.1.259). Catalysed by alpha-1,2-mannosyltransferase: Alg9 (108694323).
(10) (GlcNAc)2 (Man)7 (PP-Dol)1 => (GlcNAc)2 (Man)8 (PP-Dol)1. Dolichyl phosphate D-mannose + G10596 <=> Dolichyl phosphate + G10597 (R06260, EC 2.4.1.260). Catalysed by alpha-1,6-mannosyltransferase: Alg12 (108692916).
(11) (GlcNAc)2 (Man)8 (PP-Dol)1 => (GlcNAc)2 (Man)9 (PP-Dol)1. Dolichyl phosphate D-mannose + G10597 <=> Dolichyl phosphate + G00007 (R06261, EC 2.4.1.261). Catalysed by alpha-1,2-mannosyltransferase: Alg9.
(12) From the substrate of step 1: Dolichyl phosphate => Dolichyl beta-D-glucosyl phosphate. UDP-glucose + Dolichyl phosphate <=> UDP + Dolichyl beta-D-glucosyl phosphate (R01005, EC 2.4.1.117). Catalysed by dolichyl-phosphate beta-glucosyltransferase: wol (108686957).
(13) Dolichyl beta-D-glucosyl phosphate + (GlcNAc)2 (Man)9 (PP-Dol)1 => (Glc)1 (GlcNAc)2 (Man)9 (PP-Dol)1. Dolichyl D-glucosyl phosphate + G00007 <=> Dolichyl phosphate + G10598 (R06262, EC 2.4.1.267). Catalysed by alpha-1,3-glucosyltransferase: 108690642.
(14) (Glc)1 (GlcNAc)2 (Man)9 (PP-Dol)1 => (Glc)2 (GlcNAc)2 (Man)9 (PP-Dol)1. Dolichyl D-glucosyl phosphate + G10598 <=> Dolichyl phosphate + G10599 (R06263, EC 2.4.1.265). Catalysed by alpha-1,3-glucosyltransferase: xit (108694300).
(15) (Glc)2 (GlcNAc)2 (Man)9 (PP-Dol)1 => (Glc)3 (GlcNAc)2 (Man)9 (PP-Dol)1. Dolichyl D-glucosyl phosphate + G10599 <=> Dolichyl phosphate + G00008 (R06264, EC 2.4.1.256). Catalysed by alpha-1,2-glucosyltransferase: Alg10 (108691556).

[Reaction sequence 3 (genes listed for only part of it)]
(1) (GlcNAc)3 (Man)5 (Asn)1 => (GlcNAc)3 (Man)3 (Asn)1. G00013 + 2 H2O <=> G00014 + 2 alpha-D-Mannose (R05984, EC 3.2.1.114). Catalysed by alpha-mannosidase II: alpha-Man-IIa (108688288).
(2) (GlcNAc)3 (Man)3 (Asn)1 => (GlcNAc)4 (Man)3 (Asn)1. UDP-N-acetyl-D-glucosamine + G00014 <=> UDP + G00015 (R05985, EC 2.4.1.143). Catalysed by alpha-1,6-mannosyl-glycoprotein beta-1,2-N-acetylglucosaminyltransferase: Mgat2 (108688917).
(3) (GlcNAc)4 (Man)3 (Asn)1 => (GlcNAc)5 (Man)3 (Asn)1. UDP-N-acetyl-D-glucosamine + G00015 <=> UDP + G00019 (R05986, EC 2.4.1.144). Catalysed by beta-1,4-mannosyl-glycoprotein beta-1,4-N-acetylglucosaminyltransferase: Mgat3 (108688613).
(4) From the product of step 2: (GlcNAc)4 (Man)3 (Asn)1 => (GlcNAc)5 (Man)3 (Asn)1. UDP-N-acetyl-D-glucosamine + G00015 <=> UDP + G00020 (R05987, EC 2.4.1.145). Catalysed by alpha-1,3-mannosylglycoprotein beta-1,4-N-acetylglucosaminyltransferase A/B: Mgat4a (108686287).
(5) (GlcNAc)5 (Man)3 (Asn)1 => (GlcNAc)6 (Man)3 (Asn)1. Reaction R05991.
(6) (GlcNAc)6 (Man)3 (Asn)1 => (GlcNAc)7 (Man)3 (Asn)1. Reaction R05992.
(7) From the product of step 2: (GlcNAc)4 (Man)3 (Asn)1 => Core fucose. GDP-L-fucose + G00015 <=> GDP + Core fucose (R05988, EC 2.4.1.68). Catalysed by glycoprotein 6-alpha-L-fucosyltransferase: FucT6 (108690895).
(8) Core fucose => (Gal)2 (GlcNAc)4 (LFuc)1 (Man)3 (Asn)1. Reaction R05989.
(9) (Gal)2 (GlcNAc)4 (LFuc)1 (Man)3 (Asn)1 => DS 3. Reaction R05990.

[Further reactions]
(Glc)3 (GlcNAc)2 (Man)9 (PP-Dol)1 + Protein asparagine => Dolichyl diphosphate + (Glc)3 (GlcNAc)2 (Man)9 (Asn)1. Protein asparagine + G00008 <=> Dolichyl diphosphate + G00009 (R05976, EC 2.4.99.18). Catalysed by dolichyl-diphosphooligosaccharide---protein glycosyltransferase subunit 4: 108688962; dolichyl-diphosphooligosaccharide---protein glycosyltransferase: Stt3B (108684864), Stt3A (108695023); dolichyl-diphosphooligosaccharide---protein glycosyltransferase subunit 1 (ribophorin I): Rpn1 (108694310); dolichyl-diphosphooligosaccharide---protein glycosyltransferase subunit 2 (ribophorin II): OstDelta (108694133); dolichyl-diphosphooligosaccharide---protein glycosyltransferase subunit DAD1/OST2: Dad1 (108694159); dolichyl-diphosphooligosaccharide---protein glycosyltransferase subunit DDOST/WBP1: Ost48 (108690281); dolichyl-diphosphooligosaccharide---protein glycosyltransferase subunit MAGT1/TUSC3: Ostgamma (108693973); oligosaccharyltransferase complex subunit OSTC: 108684414; transmembrane protein 258: kud (108692687); dolichyl-diphosphooligosaccharide--protein glycosyltransferase subunit KCP2: 108694000.
Dolichol => Dolichyl phosphate. CTP + Dolichol <=> CDP + Dolichyl phosphate (R01018, EC 2.7.1.108). Catalysed by dolichol kinase: Dolk (108688352).
GDP-mannose + Dolichyl phosphate => Dolichyl phosphate D-mannose. GDP-mannose + Dolichyl phosphate <=> GDP + Dolichyl phosphate D-mannose (R01009, EC 2.4.1.83). Catalysed by dolichol-phosphate mannosyltransferase: Dpm1 (108691059); dolichol-phosphate mannosyltransferase subunit 3: Dpm3 (108684666).
(GlcNAc)2 (Man)5 (Asn)1 => (GlcNAc)3 (Man)5 (Asn)1. UDP-N-acetyl-D-glucosamine + G00012 <=> UDP + G00013 (R05983, EC 2.4.1.101). Catalysed by alpha-1,3-mannosyl-glycoprotein beta-1,2-N-acetylglucosaminyltransferase: Mgat1 (108685235).
Dolichyl diphosphate => Dolichyl phosphate. Dolichyl diphosphate + H2O <=> Dolichyl phosphate + Orthophosphate (R01004, EC 3.6.1.43). Catalysed by dolichyldiphosphatase: 108685115.
Polyprenol => Dolichol. Dolichol + NADP+ <=> Polyprenol + NADPH + H+ (R12299, EC 1.3.1.94). Catalysed by 3-oxo-5-alpha-steroid 4-dehydrogenase 3 / polyprenol reductase: 108693975.
ditrans,polycis-Polyprenal => Dolichal. Dolichal + NADP+ <=> ditrans,polycis-Polyprenal + NADPH + H+ (R13444, EC 1.3.1.94). Catalysed by 3-oxo-5-alpha-steroid 4-dehydrogenase 3 / polyprenol reductase: 108693975.

[Interactions and regulation (reference wiring, genes placed by orthology)]
alpha-Man-Ib is linked to alpha-Man-Ia (relation type not given).
alpha-Man-Ia is linked to Mgat1 (relation type not given).

This pathway is N-Glycan biosynthesis - Atta colombica.
KEGG pathway acoc00510
Class: Metabolism > Glycan biosynthesis and metabolism

[Modules complete in this genome]
N-glycosylation by oligosaccharyltransferase (M00072)
N-glycan precursor trimming (M00073)
